MapMan bin: RNA processing > organelle machinery > RNA modification > C-to-U RNA editing > PPR-type RNA editing factor activities > RNA editing factor (ECD1)
Species: Oryza sativa Japonica Group
Database: MapMan bin assignment (MapMan store resource 541)
Identifier: 16.6.2.2.4.55
Parent bin: RNA processing > organelle machinery > RNA modification > C-to-U RNA editing > PPR-type RNA editing factor activities

Genes assigned to this bin (1):
- LOC4338098 (pentatricopeptide repeat-containing protein At3g49170, chloroplastic)
